Organism: Ananas comosus
Source: MapMan bin assignment (PLAZA 5.0)

Component (2):
Aco014200, LOC109723981

Component (5):
- Aco008839
- Aco018418
- Aco006694
- Aco016549
- LOC109720903 (ubiquitin-conjugating enzyme E2 variant 1D-like)

MapMan bin: Protein homeostasis > ubiquitin-proteasome system > ubiquitin-fold protein conjugation > ubiquitin conjugation (ubiquitylation) > polyubiquitination > Ubc13-Uev1 conjugating E2 complex
Identifier: 19.2.2.1.5.1
Parent bin: Protein homeostasis > ubiquitin-proteasome system > ubiquitin-fold protein conjugation > ubiquitin conjugation (ubiquitylation) > polyubiquitination
Child terms with annotated genes: Protein homeostasis > ubiquitin-proteasome system > ubiquitin-fold protein conjugation > ubiquitin conjugation (ubiquitylation) > polyubiquitination > Ubc13-Uev1 conjugating E2 complex > component Ubc13 (2); Protein homeostasis > ubiquitin-proteasome system > ubiquitin-fold protein conjugation > ubiquitin conjugation (ubiquitylation) > polyubiquitination > Ubc13-Uev1 conjugating E2 complex > component Uev1 (5)
